AMP biosynthesis via de novo pathway in Neoundibacterium piscinae

Class: Purine metabolism. Proteins placed by automatic annotation (unreviewed entries).

Sub-pathway: AMP from IMP
Step 1 of 2: adenylosuccinate synthase (EC 6.3.4.4). Genes: purA (EJG51_004765, A0A6M4A5C7)
  IMP + L-aspartate + GTP = N(6)-(1,2-dicarboxyethyl)-AMP + GDP + phosphate + 2 H(+) [RHEA:15753]
Step 2 of 2: adenylosuccinate lyase (EC 4.3.2.2). Genes: purB (EJG51_015360, A0A6M4A739)
  (2S)-2-[5-amino-1-(5-phospho-beta-D-ribosyl)imidazole-4-carboxamido]succinate = 5-amino-1-(5-phospho-beta-D-ribosyl)imidazole-4-carboxamide + fumarate [RHEA:23920]
  N(6)-(1,2-dicarboxyethyl)-AMP = fumarate + AMP [RHEA:16853]
